Propanoyl-CoA degradation in Mesorhizobium alhagi CCNWXJ12-2

Class: Metabolic intermediate metabolism. Proteins placed by automatic annotation (unreviewed entries).

Sub-pathway: succinyl-CoA from propanoyl-CoA
Step 1 of 3: propionyl-CoA carboxylase (EC 6.4.1.3). Genes: MAXJ12_21304 (H0HVQ3)
  propanoyl-CoA + hydrogencarbonate + ATP = (S)-methylmalonyl-CoA + ADP + phosphate + H(+) [RHEA:23720]
